Organism: Vanilla planifolia
Source: MapMan bin assignment (PLAZA 5.0)

Genes assigned to this bin (1):
- HPP92_020750

MapMan bin: Protein homeostasis > ubiquitin-proteasome system > ubiquitin-fold protein conjugation > Cullin-based ubiquitylation complexes > CUL4-DDB1 E3 ubiquitin ligase complexes > core adapter component DDB1
Identifier: 19.2.2.8.3.2
Parent bin: Protein homeostasis > ubiquitin-proteasome system > ubiquitin-fold protein conjugation > Cullin-based ubiquitylation complexes > CUL4-DDB1 E3 ubiquitin ligase complexes
